One subsystem of EMBL GEMs Lactobacillus aquaticus DSM 21051, a genome-scale metabolic model of Lactobacillus aquaticus DSM 21051: 77 reactions and 29 genes.
The model file names no subsystems; reactions are grouped by the subsystem or pathway that their identifiers have in BiGG, VMH, KEGG or MetaCyc, so a group may be only a fragment of its pathway.

- 1,2-Diacyl-sn-glycerol (didodecanoyl, n-C12:0) [periplasm] -> 1,2-Diacyl-sn-glycerol (didodecanoyl, n-C12:0) [cytosol]. 1,2 diacylglycerol transport via flipping (periplasm to cytoplasm, n-C12:0), no gene assigned.
- 1,2-Diacyl-sn-glycerol (ditetradecanoyl, n-C14:0) [periplasm] -> 1,2-Diacyl-sn-glycerol (ditetradecanoyl, n-C14:0) [cytosol]. 1,2 diacylglycerol transport via flipping (periplasm to cytoplasm, n-C14:0), no gene assigned.
- 1,2-Diacyl-sn-glycerol (ditetradec-7-enoyl, n-C14:1) [periplasm] -> 1,2-Diacyl-sn-glycerol (ditetradec-7-enoyl, n-C14:1) [cytosol]. 1,2 diacylglycerol transport via flipping (periplasm to cytoplasm, n-C14:1), no gene assigned.
- 1,2-Diacyl-sn-glycerol (dihexadecanoyl, n-C16:0) [periplasm] -> 1,2-Diacyl-sn-glycerol (dihexadecanoyl, n-C16:0) [cytosol]. 1,2 diacylglycerol transport via flipping (periplasm to cytoplasm, n-C16:0), no gene assigned.
- 1,2-Diacyl-sn-glycerol (dihexadec-9-enoyl, n-C16:1) [periplasm] -> 1,2-Diacyl-sn-glycerol (dihexadec-9-enoyl, n-C16:1) [cytosol]. 1,2 diacylglycerol transport via flipping (periplasm to cytoplasm, n-C16:1), no gene assigned.
- 1,2-Diacyl-sn-glycerol (dioctadecanoyl, n-C18:0) [periplasm] -> 1,2-Diacyl-sn-glycerol (dioctadecanoyl, n-C18:0) [cytosol]. 1,2 diacylglycerol transport via flipping (periplasm to cytoplasm, n-C18:0), no gene assigned.
- 1,2-Diacyl-sn-glycerol (dioctadec-11-enoyl, n-C18:1) [periplasm] -> 1,2-Diacyl-sn-glycerol (dioctadec-11-enoyl, n-C18:1) [cytosol]. 1,2 diacylglycerol transport via flipping (periplasm to cytoplasm, n-C18:1), no gene assigned.
- 2-Acyl-sn-glycero-3-phosphoethanolamine (n-C12:0) [periplasm] -> 2-Acyl-sn-glycero-3-phosphoethanolamine (n-C12:0) [cytosol]. 2-Acyl-sn-glycero-3-phosphoethanolamine (n-C12:0) transporter via facilitated diffusion (periplasm), no gene assigned.
- 2-Acyl-sn-glycero-3-phosphoethanolamine (n-C14:0) [periplasm] -> 2-Acyl-sn-glycero-3-phosphoethanolamine (n-C14:0) [cytosol]. 2-Acyl-sn-glycero-3-phosphoethanolamine (n-C14:0) transporter via facilitated diffusion (periplasm), no gene assigned.
- 2-Acyl-sn-glycero-3-phosphoethanolamine (n-C14:1) [periplasm] -> 2-Acyl-sn-glycero-3-phosphoethanolamine (n-C14:1) [cytosol]. 2-Acyl-sn-glycero-3-phosphoethanolamine (n-C14:1) transporter via facilitated diffusion (periplasm), no gene assigned.
- 2-Acyl-sn-glycero-3-phosphoethanolamine (n-C16:0) [periplasm] -> 2-Acyl-sn-glycero-3-phosphoethanolamine (n-C16:0) [cytosol]. 2-Acyl-sn-glycero-3-phosphoethanolamine (n-C16:0) transporter via facilitated diffusion (periplasm), no gene assigned.
- 2-Acyl-sn-glycero-3-phosphoethanolamine (n-C16:1) [periplasm] -> 2-Acyl-sn-glycero-3-phosphoethanolamine (n-C16:1) [cytosol]. 2-Acyl-sn-glycero-3-phosphoethanolamine (n-C16:1) transporter via facilitated diffusion (periplasm), no gene assigned.
- 2-Acyl-sn-glycero-3-phosphoethanolamine (n-C18:0) [periplasm] -> 2-Acyl-sn-glycero-3-phosphoethanolamine (n-C18:0) [cytosol]. 2-Acyl-sn-glycero-3-phosphoethanolamine (n-C18:0) transporter via facilitated diffusion (periplasm), no gene assigned.
- 2-Acyl-sn-glycero-3-phosphoethanolamine (n-C18:1) [periplasm] -> 2-Acyl-sn-glycero-3-phosphoethanolamine (n-C18:1) [cytosol]. 2-Acyl-sn-glycero-3-phosphoethanolamine (n-C18:1) transporter via facilitated diffusion (periplasm), no gene assigned.
- 2-Acyl-sn-glycero-3-phosphoglycerol (n-C12:0) [periplasm] -> 2-Acyl-sn-glycero-3-phosphoglycerol (n-C12:0) [cytosol]. 2-Acyl-sn-glycero-3-phosphoglycerol (n-C12:0) transporter via facilitated diffusion (periplasm), no gene assigned.
- 2-Acyl-sn-glycero-3-phosphoglycerol (n-C16:0) [periplasm] -> 2-Acyl-sn-glycero-3-phosphoglycerol (n-C16:0) [cytosol]. 2-Acyl-sn-glycero-3-phosphoglycerol (n-C16:0) transporter via facilitated diffusion (periplasm), no gene assigned.
- 2-Acyl-sn-glycero-3-phosphoglycerol (n-C16:1) [periplasm] -> 2-Acyl-sn-glycero-3-phosphoglycerol (n-C16:1) [cytosol]. 2-Acyl-sn-glycero-3-phosphoglycerol (n-C16:1) transporter via facilitated diffusion (periplasm), no gene assigned.
- 2-Acyl-sn-glycero-3-phosphoglycerol (n-C18:0) [periplasm] -> 2-Acyl-sn-glycero-3-phosphoglycerol (n-C18:0) [cytosol]. 2-Acyl-sn-glycero-3-phosphoglycerol (n-C18:0) transporter via facilitated diffusion (periplasm), no gene assigned.
- 2-Acyl-sn-glycero-3-phosphoglycerol (n-C18:1) [periplasm] -> 2-Acyl-sn-glycero-3-phosphoglycerol (n-C18:1) [cytosol]. 2-Acyl-sn-glycero-3-phosphoglycerol (n-C18:1) transporter via facilitated diffusion (periplasm), no gene assigned.
- H+ [periplasm] + 4-Hydroxyphenylacetate [periplasm] -> H+ [cytosol] + 4-Hydroxyphenylacetate [cytosol]. 4 hydroxyphenylacetate transport in via proton symport periplasm, encoded by WP_057876392.1.
- Adenine [periplasm] + H+ [periplasm] <-> Adenine [cytosol] + H+ [cytosol]. Adenine transport via proton symport (reversible) (periplasm), encoded by WP_057876493.1.
- 2-Oxoglutarate [periplasm] + H+ [periplasm] <-> 2-Oxoglutarate [cytosol] + H+ [cytosol]. 2-oxoglutarate reversible transport via symport (periplasm), encoded by WP_057876832.1.
- L-Alanine [periplasm] + H+ [periplasm] -> L-Alanine [cytosol] + H+ [cytosol]. L-alanine transport in via proton symport (periplasm), encoded by WP_057876656.1 or WP_083488291.1.
- Beta-Alanine [periplasm] + H+ [periplasm] -> Beta-Alanine [cytosol] + H+ [cytosol]. Beta-alanine transport in via proton symport (periplasm), encoded by WP_057876656.1 or WP_083488291.1.
- Butyrate (n-C4:0) [periplasm] + H+ [periplasm] <-> Butyrate (n-C4:0) [cytosol] + H+ [cytosol]. Butyrate transport via proton symport, reversible (periplasm), no gene assigned.
- H+ [periplasm] + Benzoate [periplasm] -> H+ [cytosol] + Benzoate [cytosol]. Benzoate transport in via proton symport (periplasm), encoded by WP_057875629.1.
- ATP [cytosol] + H2O [cytosol] + Calcium [periplasm] -> ADP [cytosol] + Calcium [cytosol] + H+ [cytosol] + Phosphate [cytosol]. Calcium transport via ABC system (periplasm) (EC 3.6.3.8), encoded by WP_057875160.1.
- Catechol [periplasm] <-> Catechol [cytosol]. Catechol transport via diffusion   periplasm, no gene assigned.
- Phosphoenolpyruvate [cytosol] + Cellobiose [extracellular space] -> Pyruvate [cytosol] + 6pgg c [cytosol]. Cellobiose transport via PEPPyr PTS, encoded by (WP_034989766.1 and WP_057876644.1 and WP_057876897.1) or (WP_034989766.1 and WP_057876539.1 and WP_057876540.1 and WP_057876644.1 and WP_057876897.1).
- CO2 [periplasm] <-> CO2 [cytosol]. CO2 transporter via diffusion (periplasm), spontaneous (no gene).
- D-Carnitine [periplasm] + H+ [periplasm] <-> D-Carnitine [cytosol] + H+ [cytosol]. D-carnitine outward transport (H+ antiport), encoded by WP_057876659.1.
- L-Carnitine [periplasm] + H+ [periplasm] <-> L-Carnitine [cytosol] + H+ [cytosol]. L-carnitine outward transport (H+ antiport), encoded by WP_057876659.1.
- Gamma-butyrobetaine [cytosol] + L-Carnitine [periplasm] -> L-Carnitine [cytosol] + Gamma-butyrobetaine [periplasm]. Carnitine/butyrobetaine antiporter (periplasm), no gene assigned.
- D-Alanine [periplasm] + H+ [periplasm] -> D-Alanine [cytosol] + H+ [cytosol]. D-alanine transport in via proton symport (periplasm), encoded by WP_057876656.1 or WP_083488291.1.
- H+ [periplasm] + D Arabinose [cytosol] -> H+ [cytosol] + D Arabinose [periplasm]. D-arabinose transport via proton antiport (periplasm), encoded by WP_057876218.1.
- H+ [periplasm] + D-Serine [periplasm] -> H+ [cytosol] + D-Serine [cytosol]. D-serine transport in via proton symport (periplasm), encoded by WP_057876656.1 or WP_083488291.1.
- Ethanol [periplasm] <-> Ethanol [cytosol]. Ethanol reversible transport via diffusion (periplasm), spontaneous (no gene).
- GTP [cytosol] + H2O [cytosol] + Fe2+ [periplasm] -> Fe2+ [cytosol] + GDP [cytosol] + H+ [cytosol] + Phosphate [cytosol]. Iron (II) transport via ABC system (GTP) (periplasm), encoded by WP_057875912.1.
- GTP [cytosol] + H2O [cytosol] + Fe3+ [periplasm] -> Fe3+ [cytosol] + GDP [cytosol] + H+ [cytosol] + Phosphate [cytosol]. Iron (III) transport via ABC system (GTP) (periplasm), encoded by WP_057875912.1.
- D-Gluconate [periplasm] + H+ [periplasm] <-> D-Gluconate [cytosol] + H+ [cytosol]. D-gluconate transport via proton symport, reversible (periplasm), encoded by WP_057876693.1.
- 4-Aminobutanoate [cytosol] + L-Glutamate [periplasm] <-> L-Glutamate [cytosol] + 4-Aminobutanoate [periplasm]. 4-aminobutyrate/glutamate antiport (periplasm), encoded by WP_083488351.1.
- Glycerol [cytosol] <-> Glycerol [periplasm]. Glycerol transport via channel (periplasm), spontaneous (no gene).
- Glycine [periplasm] + H+ [periplasm] -> Glycine [cytosol] + H+ [cytosol]. Glycine transport in via proton symport (periplasm), encoded by WP_057876656.1 or WP_083488291.1.
- H2O [periplasm] <-> H2O [cytosol]. H2O transport via diffusion (periplasm), spontaneous (no gene).
- H+ [periplasm] + Lactose [periplasm] <-> H+ [cytosol] + Lactose [cytosol]. Lactose transport via proton symport (periplasm), encoded by WP_057876784.1.
- H+ [periplasm] + L-Lysine [periplasm] -> H+ [cytosol] + L-Lysine [cytosol]. L-lysine transport in via proton symport (periplasm), encoded by WP_057875123.1.
- Melibiose [cytosol] + H+ [periplasm] -> H+ [cytosol] + Melibiose [periplasm]. Melibiose transport in via antiport (periplasm), no gene assigned.
- Methanol [periplasm] <-> Methanol [cytosol]. Methanol reversible transport via diffusion (periplasm), spontaneous (no gene).
- H+ [periplasm] + S-Methyl-L-methionine [periplasm] -> H+ [cytosol] + S-Methyl-L-methionine [cytosol]. S-methylmethionine permease (periplasm), encoded by WP_057875183.1.
- ATP [cytosol] + H2O [cytosol] + 1,2-didodecanoyl-sn-glycerol 3-phosphate [cytosol] -> ADP [cytosol] + H+ [cytosol] + Phosphate [cytosol] + 1,2-didodecanoyl-sn-glycerol 3-phosphate [periplasm]. Phosphatidate transport via ABC system (n-C12:0, periplasm), encoded by WP_057876691.1.
- ATP [cytosol] + H2O [cytosol] + 1,2-ditetradecanoyl-sn-glycerol 3-phosphate [cytosol] -> ADP [cytosol] + H+ [cytosol] + Phosphate [cytosol] + 1,2-ditetradecanoyl-sn-glycerol 3-phosphate [periplasm]. Phosphatidate transport via ABC system (n-C14:0, periplasm), encoded by WP_057876691.1.
- ATP [cytosol] + H2O [cytosol] + 1,2-ditetradec-7-enoyl-sn-glycerol 3-phosphate [cytosol] -> ADP [cytosol] + H+ [cytosol] + Phosphate [cytosol] + 1,2-ditetradec-7-enoyl-sn-glycerol 3-phosphate [periplasm]. Phosphatidate transport via ABC system (n-C14:1, periplasm), encoded by WP_057876691.1.
- ATP [cytosol] + H2O [cytosol] + 1,2-dihexadecanoyl-sn-glycerol 3-phosphate [cytosol] -> ADP [cytosol] + H+ [cytosol] + Phosphate [cytosol] + 1,2-dihexadecanoyl-sn-glycerol 3-phosphate [periplasm]. Phosphatidate transport via ABC system (n-C16:0, periplasm), encoded by WP_057876691.1.
- ATP [cytosol] + H2O [cytosol] + 1,2-dihexadec-9-enoyl-sn-glycerol 3-phosphate [cytosol] -> ADP [cytosol] + H+ [cytosol] + Phosphate [cytosol] + 1,2-dihexadec-9-enoyl-sn-glycerol 3-phosphate [periplasm]. Phosphatidate transport via ABC system (n-C16:1, periplasm), encoded by WP_057876691.1.
- ATP [cytosol] + H2O [cytosol] + 1,2-dioctadecanoyl-sn-glycerol 3-phosphate [cytosol] -> ADP [cytosol] + H+ [cytosol] + Phosphate [cytosol] + 1,2-dioctadecanoyl-sn-glycerol 3-phosphate [periplasm]. Phosphatidate transport via ABC system (n-C18:0, periplasm), encoded by WP_057876691.1.
- ATP [cytosol] + H2O [cytosol] + 1,2-dioctadec-11-enoyl-sn-glycerol 3-phosphate [cytosol] -> ADP [cytosol] + H+ [cytosol] + Phosphate [cytosol] + 1,2-dioctadec-11-enoyl-sn-glycerol 3-phosphate [periplasm]. Phosphatidate transport via ABC system (n-C18:1, periplasm), encoded by WP_057876691.1.
- ATP [cytosol] + H2O [cytosol] + Phosphatidylethanolamine (didodecanoyl, n-C12:0) [cytosol] -> ADP [cytosol] + H+ [cytosol] + Phosphate [cytosol] + Phosphatidylethanolamine (didodecanoyl, n-C12:0) [periplasm]. Phosphatidylethanolamine transport via ABC system (n-C12:0, periplasm), encoded by WP_057876691.1.
- ATP [cytosol] + H2O [cytosol] + Phosphatidylethanolamine (ditetradecanoyl, n-C14:0) [cytosol] -> ADP [cytosol] + H+ [cytosol] + Phosphate [cytosol] + Phosphatidylethanolamine (ditetradecanoyl, n-C14:0) [periplasm]. Phosphatidylethanolamine transport via ABC system (n-C14:0, periplasm), encoded by WP_057876691.1.
- ATP [cytosol] + H2O [cytosol] + Phosphatidylethanolamine (ditetradec-7-enoyl, n-C14:1) [cytosol] -> ADP [cytosol] + H+ [cytosol] + Phosphate [cytosol] + Phosphatidylethanolamine (ditetradec-7-enoyl, n-C14:1) [periplasm]. Phosphatidylethanolamine transport via ABC system (n-C14:1, periplasm), encoded by WP_057876691.1.
- ATP [cytosol] + H2O [cytosol] + Phosphatidylethanolamine (dihexadecanoyl, n-C16:0) [cytosol] -> ADP [cytosol] + H+ [cytosol] + Phosphate [cytosol] + Phosphatidylethanolamine (dihexadecanoyl, n-C16:0) [periplasm]. Phosphatidylethanolamine transport via ABC system (n-C16:0, periplasm), encoded by WP_057876691.1.
- ATP [cytosol] + H2O [cytosol] + Phosphatidylethanolamine (dihexadec-9enoyl, n-C16:1) [cytosol] -> ADP [cytosol] + H+ [cytosol] + Phosphate [cytosol] + Phosphatidylethanolamine (dihexadec-9enoyl, n-C16:1) [periplasm]. Phosphatidylethanolamine transport via ABC system (n-C16:1, periplasm), encoded by WP_057876691.1.
- ATP [cytosol] + H2O [cytosol] + Phosphatidylethanolamine (dioctadecanoyl, n-C18:0) [cytosol] -> ADP [cytosol] + H+ [cytosol] + Phosphate [cytosol] + Phosphatidylethanolamine (dioctadecanoyl, n-C18:0) [periplasm]. Phosphatidylethanolamine transport via ABC system (n-C18:0, periplasm), encoded by WP_057876691.1.
- ATP [cytosol] + H2O [cytosol] + Phosphatidylethanolamine (dioctadec-11-enoyl, n-C18:1) [cytosol] -> ADP [cytosol] + H+ [cytosol] + Phosphate [cytosol] + Phosphatidylethanolamine (dioctadec-11-enoyl, n-C18:1) [periplasm]. Phosphatidylethanolamine transport via ABC system (n-C18:1, periplasm), encoded by WP_057876691.1.
- ATP [cytosol] + H2O [cytosol] + Phosphatidylglycerophosphate (didodecanoyl, n-C12:0) [cytosol] -> ADP [cytosol] + H+ [cytosol] + Phosphate [cytosol] + Phosphatidylglycerophosphate (didodecanoyl, n-C12:0) [periplasm]. Phosphatidylglycerophosphate transport via ABC system (n-C12:0, periplasm), encoded by WP_057876691.1.
- ATP [cytosol] + H2O [cytosol] + Phosphatidylglycerophosphate (dihexadecanoyl, n-C16:0) [cytosol] -> ADP [cytosol] + H+ [cytosol] + Phosphate [cytosol] + Phosphatidylglycerophosphate (dihexadecanoyl, n-C16:0) [periplasm]. Phosphatidylglycerophosphate transport via ABC system (n-C16:0, periplasm), encoded by WP_057876691.1.
- ATP [cytosol] + H2O [cytosol] + Phosphatidylglycerophosphate (dihexadec-9-enoyl, n-C16:1) [cytosol] -> ADP [cytosol] + H+ [cytosol] + Phosphate [cytosol] + Phosphatidylglycerophosphate (dihexadec-9-enoyl, n-C16:1) [periplasm]. Phosphatidylglycerophosphate transport via ABC system (n-C16:1, periplasm), encoded by WP_057876691.1.
- ATP [cytosol] + H2O [cytosol] + Phosphatidylglycerophosphate (dioctadecanoyl, n-C18:0) [cytosol] -> ADP [cytosol] + H+ [cytosol] + Phosphate [cytosol] + Phosphatidylglycerophosphate (dioctadecanoyl, n-C18:0) [periplasm]. Phosphatidylglycerophosphate transport via ABC system (n-C18:0, periplasm), encoded by WP_057876691.1.
- ATP [cytosol] + H2O [cytosol] + Phosphatidylglycerophosphate (dioctadec-11-enoyl, n-C18:1) [cytosol] -> ADP [cytosol] + H+ [cytosol] + Phosphate [cytosol] + Phosphatidylglycerophosphate (dioctadec-11-enoyl, n-C18:1) [periplasm]. Phosphatidylglycerophosphate transport via ABC system (n-C18:1, periplasm), encoded by WP_057876691.1.
- H+ [periplasm] + Propionate (n-C3:0) [periplasm] -> H+ [cytosol] + Propionate (n-C3:0) [cytosol]. H+/Propionate symporter (periplasm), no gene assigned.
- H+ [periplasm] + L-Proline [periplasm] <-> H+ [cytosol] + L-Proline [cytosol]. L-proline reversible transport via proton symport (periplasm), encoded by WP_057876659.1.
- ATP [cytosol] + H2O [cytosol] + Putrescine [periplasm] -> ADP [cytosol] + H+ [cytosol] + Phosphate [cytosol] + Putrescine [cytosol]. Putrescine transport via ABC system (periplasm) (EC 3.6.3.31), encoded by WP_057876637.1.
- ATP [cytosol] + H2O [cytosol] + Salmochelin-S4 [cytosol] -> ADP [cytosol] + H+ [cytosol] + Phosphate [cytosol] + Salmochelin-S4 [periplasm]. Salmochelin S4 transport via ABC system periplasm, encoded by WP_057876692.1.
- H+ [periplasm] + Shikimate [periplasm] -> H+ [cytosol] + Shikimate [cytosol]. Shikimate transport in via proton symport (periplasm), encoded by WP_057875205.1.
- ATP [cytosol] + L-Cysteine [cytosol] + H2O [cytosol] -> ADP [cytosol] + H+ [cytosol] + Phosphate [cytosol] + L-Cysteine [periplasm]. L-cysteine export via ABC system (cytoplasm to periplasm) (EC 3.6.3.21), encoded by WP_057876193.1 and WP_057876194.1.
- ATP [cytosol] + H2O [cytosol] + L-Cysteine [periplasm] -> ADP [cytosol] + L-Cysteine [cytosol] + H+ [cytosol] + Phosphate [cytosol]. L-cysteine uptake via ABC system (periplasm) (EC 3.6.3.21), encoded by WP_057875385.1 and WP_057876760.1 and WP_057876820.1.
- ATP [cytosol] + Reduced glutathione [cytosol] + H2O [cytosol] -> ADP [cytosol] + H+ [cytosol] + Phosphate [cytosol] + Reduced glutathione [periplasm]. Glutathione export via ABC system (cytoplasm to periplasm), encoded by WP_057876691.1 or (WP_057876193.1 and WP_057876194.1).
- ATP [cytosol] + H2O [cytosol] + Reduced glutathione [periplasm] -> ADP [cytosol] + Reduced glutathione [cytosol] + H+ [cytosol] + Phosphate [cytosol]. Reduced glutathione via ABC system (periplasm), no gene assigned.

Subsystem: Transport, Inner Membrane